Gut microbiome atlas model msp_1890: Glycine, serine and threonine metabolism
Organism: unclassified Anaeroplasmataceae (metagenomic species pangenome msp_1890)
8 reactions.
The model file names no subsystems; reactions are grouped by the subsystem or pathway that their identifiers have in BiGG, VMH, KEGG or MetaCyc, so a group may be only a fragment of its pathway.

- ATP + L-Aspartate + H+ ⇌ ADP + 4-Phospho-L-aspartate in the cytosol. ATP:L-aspartate 4-phosphotransferase (EC 2.7.2.4), no gene assigned.
- NADP + Phosphate + L-Aspartate4-semialdehyde ⇌ NADPH + 4-Phospho-L-aspartate in the cytosol. L-Aspartate-4-semialdehyde:NADP+ oxidoreductase (phosphorylating) (EC 1.2.1.11), no gene assigned.
- H2O + O2 + Sarcosine → H2O2 + Glycine + Formaldehyde in the cytosol. Sarcosine:oxygen oxidoreductase (demethylating) (EC 1.5.3.1), no gene assigned.
- H2O + Glycine + 5-10-Methylenetetrahydrofolate ⇌ L-Serine + Tetrahydrofolate in the cytosol. 5,10-Methylenetetrahydrofolate:glycine hydroxymethyltransferase (EC 2.1.2.1), no gene assigned.
- L-Serine → NH3 + Pyruvate in the cytosol. L-serine ammonia-lyase (EC 4.2.1.13, 4.3.1.15, 4.3.1.17, 4.3.1.19), no gene assigned.
- L-Serine + CDP-diacylglycerol → CMP + H+ + ps_BS in the cytosol. CDPdiacylglycerol:L-serine 3-O-phosphatidyltransferase (EC 2.7.8.8), no gene assigned.
- NADH + H+ + 3-Phosphonooxypyruvate → NAD + 3-Phosphoglycerate in the cytosol. 3-Phospho-D-glycerate:NAD+ 2-oxidoreductase (EC 1.1.1.95), no gene assigned.
- ATP + L-Homoserine → ADP + O-Phospho-L-homoserine in the cytosol. ATP:L-homoserine O-phosphotransferase (EC 2.7.1.39), no gene assigned.